Pathway: Chlorocyclohexane and chlorobenzene degradation - Marnyiella aurantia
KEGG pathway cbau00361
Organism: Marnyiella aurantia (Prokaryotes > Bacteria > Bacteroidota > Marnyiella)
The steps and any description are KEGG's general ones. This genome's genes are matched to them by orthology.
Only part of this genome's gene assignments is listed here.
Class: Metabolism > Xenobiotics biodegradation and metabolism

Reactions:
  3-Chloro-cis,cis-muconate => Protoanemonin. 3-Chloro-cis,cis-muconate <=> Protoanemonin + Hydrochloric acid + CO2 (R05390, EC 5.5.1.1). Catalysed by muconate cycloisomerase: H1R16_11150.
